Other glycan degradation - Streptomyces yangpuensis
KEGG pathway syan00511
Organism: Streptomyces yangpuensis (Prokaryotes > Bacteria > Actinomycetota > Streptomyces)
Derived from the reference map by orthology, which does not show that the pathway is active here.
Class: Metabolism > Glycan biosynthesis and metabolism

Genes:
- NRK68_12375: beta-N-acetylhexosaminidase [K12373; EC 3.2.1.52]
- NRK68_13050: beta-N-acetylhexosaminidase [K12373; EC 3.2.1.52]
- NRK68_31780: family 20 glycosylhydrolase [K12373; EC 3.2.1.52]
- NRK68_29405: glycosyl hydrolase-related protein [K01191; EC 3.2.1.24]
